A KEGG organism pathway
Organism: Vallitalea guaymasensis (Prokaryotes > Bacteria > Clostridia > Vallitalea)
Derived from the reference map by orthology, which does not show that the pathway is active here.

Reaction sequence 1
1. Pantothenate => D-4'-Phosphopantothenate. ATP + Pantothenate <=> ADP + D-4'-Phosphopantothenate (R03018, EC 2.7.1.33). Catalysed by type III pantothenate kinase: HYG85_07880.
2. D-4'-Phosphopantothenate => (R)-4'-Phosphopantothenoyl-L-cysteine. CTP + D-4'-Phosphopantothenate + L-Cysteine <=> CMP + Diphosphate + (R)-4'-Phosphopantothenoyl-L-cysteine (R04231, EC 6.3.2.5). Catalysed by phosphopantothenoylcysteine decarboxylase / phosphopantothenate---cysteine ligase: coaBC (HYG85_21350).
3. (R)-4'-Phosphopantothenoyl-L-cysteine => Pantetheine 4'-phosphate. (R)-4'-Phosphopantothenoyl-L-cysteine <=> Pantetheine 4'-phosphate + CO2 (R03269, EC 4.1.1.36). Catalysed by phosphopantothenoylcysteine decarboxylase / phosphopantothenate---cysteine ligase: coaBC.
4. Pantetheine 4'-phosphate <=> Dephospho-CoA. ATP + Pantetheine 4'-phosphate <=> Diphosphate + Dephospho-CoA (R03035, EC 2.7.7.3). Catalysed by pantetheine-phosphate adenylyltransferase: coaD (HYG85_00175).
5. Dephospho-CoA => CoA. ATP + Dephospho-CoA <=> ADP + CoA (R00130, EC 2.7.1.24). Catalysed by dephospho-CoA kinase: HYG85_19175, HYG85_23130.

Reaction sequence 2 (genes listed for only part of it)
1. L-Valine <=> 3-Methyl-2-oxobutanoic acid. L-Valine + 2-Oxoglutarate <=> 3-Methyl-2-oxobutanoic acid + L-Glutamate (R01214, EC 2.6.1.42). Catalysed by branched-chain amino acid aminotransferase: HYG85_16605.
2. 3-Methyl-2-oxobutanoic acid => 2-Dehydropantoate. 5,10-Methylenetetrahydrofolate + 3-Methyl-2-oxobutanoic acid + H2O <=> Tetrahydrofolate + 2-Dehydropantoate (R01226, EC 2.1.2.11). Catalysed by 3-methyl-2-oxobutanoate hydroxymethyltransferase: panB (HYG85_21340).
3. 2-Dehydropantoate <=> (R)-Pantoate. Reaction R02472. No gene is listed for this step.
4. New starting compound: L-Aspartate => beta-Alanine. L-Aspartate <=> beta-Alanine + CO2 (R00489, EC 4.1.1.11). Catalysed by aspartate 1-decarboxylase: HYG85_21330.
5. (R)-Pantoate + beta-Alanine => Pantothenate. ATP + (R)-Pantoate + beta-Alanine <=> AMP + Diphosphate + Pantothenate (R02473, EC 6.3.2.1). Catalysed by pantoate--beta-alanine ligase: HYG85_21335.

Further reactions
* 3-Aminopropanal => beta-Alanine. 3-Aminopropanal + NAD+ + H2O <=> beta-Alanine + NADH + H+ (R00904, EC 1.2.1.3). Catalysed by aldehyde dehydrogenase (NAD+): HYG85_07360.
* Pantetheine 4'-phosphate <=> Dephospho-CoA. Dephospho-CoA + H2O <=> Pantetheine 4'-phosphate + AMP (R03036, EC 3.6.1.9). Catalysed by nucleoside triphosphate diphosphatase: mazG (HYG85_11980).
* CoA + Apo-[acyl-carrier protein] => Acyl-carrier protein + Adenosine 3',5'-bisphosphate. CoA + Apo-[acyl-carrier protein] <=> Adenosine 3',5'-bisphosphate + Acyl-carrier protein (R01625, EC 2.7.8.7, 2.7.8.-). Catalysed by holo-[acyl-carrier protein] synthase: acpS (HYG85_00410); 4'-phosphopantetheinyl transferase: HYG85_03800, HYG85_05805.
* Pyruvate => (S)-2-Acetolactate. (S)-2-Acetolactate + CO2 <=> 2 Pyruvate (R00226, EC 2.2.1.6). Catalysed by acetolactate synthase I/II/III large subunit: HYG85_08600, ilvB (HYG85_18140), ilvB (HYG85_19355); acetolactate synthase I/III small subunit: ilvN (HYG85_19320).
* (S)-2-Acetolactate => (R)-2,3-Dihydroxy-3-methylbutanoate. (R)-2,3-Dihydroxy-3-methylbutanoate + NADP+ <=> (S)-2-Acetolactate + NADPH + H+ (R04439, EC 1.1.1.86). Catalysed by ketol-acid reductoisomerase: ilvC (HYG85_19325).
* (R)-2,3-Dihydroxy-3-methylbutanoate => 3-Methyl-2-oxobutanoic acid. (R)-2,3-Dihydroxy-3-methylbutanoate <=> 3-Methyl-2-oxobutanoic acid + H2O (R04441, EC 4.2.1.9). Catalysed by dihydroxy-acid dehydratase: ilvD (HYG85_19195), ilvD (HYG85_19350), HYG85_21605.
* 5,6-Dihydrouracil => 3-Ureidopropionate. 5,6-Dihydrouracil + H2O <=> 3-Ureidopropionate (R02269, EC 3.5.2.2). Catalysed by dihydropyrimidinase: HYG85_23185.
* Pantetheine => Pantetheine 4'-phosphate. ATP + Pantetheine <=> ADP + Pantetheine 4'-phosphate (R02971, EC 2.7.1.33). Catalysed by type III pantothenate kinase: HYG85_07880.
* N-((R)-Pantothenoyl)-L-cysteine => (R)-4'-Phosphopantothenoyl-L-cysteine. ATP + N-((R)-Pantothenoyl)-L-cysteine <=> ADP + (R)-4'-Phosphopantothenoyl-L-cysteine (R04391, EC 2.7.1.33). Catalysed by type III pantothenate kinase: HYG85_07880.

Name of this pathway: Pantothenate and CoA biosynthesis - Vallitalea guaymasensis
KEGG pathway vgu00770
Class: Metabolism > Metabolism of cofactors and vitamins

Modules complete in this genome
* Valine/isoleucine biosynthesis, pyruvate => valine / 2-oxobutanoate => isoleucine (M00019)
* Coenzyme A biosynthesis, pantothenate => CoA (M00120)
